One subsystem of Chlorella Ohadii GEM (fayazsoleymani/c_ohadii_GEM), a genome-scale metabolic model of Chlorella ohadii: 3 reactions.

1. R08825
   betalamate + L-tyrosine -> portulacaxanthin II + H2O + H+  (cytoplasm)

2. R08827
   betalamate + L-dopa -> dopaxanthin + H2O + H+  (cytoplasm)

3. R08829
   dopaxanthin quinone + H+ -> betanidin  (cytoplasm)

Subsystem: betaxanthin biosynthesis (via dopaxanthin)